glucose and glucose-1-phosphate degradation

Organism: Volvox carteri
Source: VcarteriCyc enzyme list, placed on PMN pathways by enzyme name (computationally predicted pathway/genome database)

Reactions in order:
1. H2O + α-D-glucopyranose 1-phosphate => phosphate + D-glucopyranose (EC 3.1.3.10; GLUCOSE-1-PHOSPHAT-RXN; location: periplasm (sensu Gram-negative Bacteria), cytosol)
   no enzyme is linked to this step in the database
2. a ubiquinone [inner membrane (sensu Gram-negative Bacteria)] + D-glucopyranose [out] => a ubiquinol [inner membrane (sensu Gram-negative Bacteria)] + D-glucono-1,5-lactone [out] (EC 1.1.5.2; RXN0-6373; location: inner membrane (sensu Gram-negative Bacteria))
   no enzyme is linked to this step in the database
3. D-glucono-1,5-lactone + H2O => H+ + D-gluconate (EC 3.1.1.17; GLUCONOLACT-RXN; spontaneous)
4. D-glucopyranose + ATP => D-glucopyranose 6-phosphate + ADP + H+ (EC 2.7.1.1, 2.7.1.2; GLUCOKIN-RXN)
   enzyme: hexokinase, encoded by Vocar.0009s0046, Vocar.0003s0097, Vocar.0021s0096
   enzyme: glucokinase, encoded by Vocar.0001s0979
   follows step 1
5. α-D-glucopyranose 1-phosphate <=> D-glucopyranose 6-phosphate (EC 5.4.2.2; PHOSPHOGLUCMUT-RXN)
   enzyme: phosphoglucomutase, encoded by Vocar.0014s0056, Vocar.0002s0273, Vocar.0045s0067

Genes (7): Vocar.0009s0046, Vocar.0003s0097, Vocar.0001s0979, Vocar.0021s0096, Vocar.0014s0056, Vocar.0002s0273, Vocar.0045s0067

Identifier: GLUCOSE1PMETAB-PWY
Pathway class: Sugar Degradation
Linked pathways: α-D-glucopyranose 1-phosphate -> glycogen degradation I -> D-galactose degradation I (Leloir pathway)
Evidence in the reference record: experimental

Summary (from the reference record of this pathway):
General Background

It is well known that Escherichia coli can use glucose as a sole source of carbon and energy. The D isomer of glucose is widely found in nature and the β-D-glucopyranose anomer is predominant in aqueous solution [Franks87]. Exogenous β-D-glucopyranose enters the cell through outer membrane porins and is then actively transported into the cell via the inner membrane phosphotransferase system (PTS) which transforms it into β-D-glucose 6-phosphate as it crosses the cell membrane. β-D-glucose 6-phosphate is also produced biosynthetically during gluconeogenesis. β-D-glucose 6-phosphate is one of the basic precursor metabolites for biosynthetic pathways. It is also a substrate for the central degradative pathways glycolysis and the pentose phosphate cycle.

Escherichia coli can also grow on exogenously supplied glucose-1-phosphate (minimal medium containing glucose 1-phosphate) as sole carbon source [PMID 1648777]. Endogenous α-D-glucopyranose 1-phosphate is an intermediate in the metabolism of glycogen and D-galactose. It is a building block for the sugar nucleotide UDP-α-D-glucose, which is used in some biosynthetic pathways. Reviewed by Mayer, C. and W. Boos in [ECOSAL] (see below).

About This Pathway

The dashed line connecting D-glucose with β-D-glucopyranose is meant to show that the pathway is possible, but incompletely defined. The anomeric form (α or β) of the D-glucose product of EC 3.1.3.10 is not specified by the EC and it was not found in the literature for the indicated phosphatases. However, if α-D-glucopyranose is produced, it may either spontaneously convert to β-D-glucopyranose, or Escherichia coli aldose-1-epimerase (mutarotase, EC 5.1.3.3) could convert it to β-D-glucopyranose [PMID 7966338] and in [PMID 4711601].

Substrates β-D-glucopyranose and α-D-glucopyranose 1-phosphate may be derived from exogenous sources, or endogenously produced, as indicated by the input pathway links. In general, the ability to utilize sugars and their modes of utilization are strain-dependent in Escherichia coli.

Exogenous β-D-glucopyranose uptake via the PTS curbs the utilization of other exogenous sugars, which is known as the glucose effect. This effect is lost if β-D-glucopyranose becomes limiting. Under these conditions β-D-glucopyranose can also enter the cell without phosphorylation, via outer membrane porins and the Mgl ABC transporter (not shown).

Endogenous β-D-glucopyranose can be produced by pathways for the degradation of glucose-containing disaccharides such as maltose (see pathway glycogen degradation I) α,α-trehalose, α-lactose and melibiose, as shown in the pathway links. In contrast to exogenous β-D-glucopyranose which is phosphorylated by the PTS, endogenous β-D-glucopyranose is phosphorylated by glucokinase before entering central metabolism, as shown in the pathway links (in [PMID 9023215]). More recently, a role for glucokinase and glucose in a complex regulatory mechanism for maltose utilization involving Glk, MalT, Mlc and PtsG has been proposed [PMID 19028900].

It is possible that high levels of β-D-glucopyranose could accumulate inside the cell under certain conditions. It has been shown that the maltose acetyltransferase product of gene maa efficiently acetylates both maltose and β-D-glucopyranose (not shown). Evidence suggests that acetylation could be a detoxification mechanism in which acetylated β-D-glucopyranose diffuses from the cell [PMID 7012137, 1856235].

There is evidence that β-D-glucopyranose can be oxidized to D-glucono-1,5-lactone (glucono-δ-lactone) by inner membrane glucose dehydrogenase. However, the fate of the D-glucono-1,5-lactone remains unclear. It has been reported that membrane vesicles from glucose-grown Escherichia coli oxidized glucose to gluconate in the presence of pyrroloquinoline quinone, a cofactor for glucose dehydrogenase [PMID 3926746]. A gluconolactonase (EC 3.1.1.17) has been partially characterized in Escherichia coli, but its D-gluconate product was not specifically identified [PMID 4625870] and no gene encoding this enzyme has been identified. D-gluconate can be degraded by a glucose utilization pathway that was described early [PMID 14882337], as shown in the pathway link. In addition, more recent work suggested possible excretion of D-gluconate although this compound was not specifically identified [PMID 20215780].

α-D-glucopyranose 1-phosphate is reversibly converted by phosphoglucomutase to α-D-glucose 6-phosphate. α-D-glucopyranose 1-phosphate is used in glycogen biosynthesis (see glycogen biosynthesis I (from ADP-D-Glucose)) and is produced during glycogen degradation (see glycogen degradation I). α-D-glucose 6-phosphate may spontaneously convert to β-D-glucose 6-phosphate in the physiological pH range [PMID 14275652]. In addition, a glucose-6-phosphate 1-epimerase had been identified in Escherichia coli ATCC 9637 that could catalyze this production of β-D-glucose 6-phosphate.

Several phosphatases may catalyze the production of D-glucose (anomeric form unspecified) from α-D-glucopyranose 1-phosphate. The product of gene agp is a periplasmic enzyme that scavenges glucose and allows Escherichia coli to grow with glucose-1-phosphate as sole carbon source [PMID 1648777] and in [PMID 12782623].

Reviewed in Mayer, C. and W. Boos (2005) "Hexose/Pentose and Hexitol/Pentitol Metabolism." EcoSal module 3.4.1 [ECOSAL].
